MapMan bin: Lipid metabolism > fatty acid biosynthesis > fatty acid desaturation > delta-7/delta-9 fatty acid desaturase (FAD5/ADS)
Species: Magnolia biondii
Database: MapMan bin assignment (PLAZA 5.0)
Identifier: 5.1.7.5
Parent bin: Lipid metabolism > fatty acid biosynthesis > fatty acid desaturation

Genes assigned to this bin (1):
- MBI01_g41480_MAGBIO
